Methane metabolism - Pseudomonas avellanae
KEGG pathway pavl00680
Organism: Pseudomonas avellanae (Prokaryotes > Bacteria > other Gammaproteobacteria > Pseudomonas)
Projected from a reference pathway through KEGG orthologs, so not all of it need apply to this organism.
Class: Metabolism > Energy metabolism

Serine biosynthesis, glycerate-3P => serine (module M00020, complete in this genome)
1. 3-Phospho-D-glycerate => 3-Phosphonooxypyruvate. 3-Phospho-D-glycerate + NAD+ <=> 3-Phosphonooxypyruvate + NADH + H+ (R01513, EC 1.1.1.95). Catalysed by D-3-phosphoglycerate dehydrogenase / 2-oxoglutarate reductase: BKM03_27850.
2. 3-Phosphonooxypyruvate => O-Phospho-L-serine. O-Phospho-L-serine + 2-Oxoglutarate <=> 3-Phosphonooxypyruvate + L-Glutamate (R04173, EC 2.6.1.52). Catalysed by phosphoserine aminotransferase: BKM03_21015.
3. O-Phospho-L-serine => L-Serine. O-Phospho-L-serine + H2O <=> L-Serine + Orthophosphate (R00582, EC 3.1.3.3). Catalysed by phosphoserine phosphatase: serB (BKM03_26080); phosphoserine / homoserine phosphotransferase: thrH (BKM03_17875).

Formaldehyde assimilation, xylulose monophosphate pathway (module M00344, partly present)
1. Formaldehyde => Glycerone. Reaction R01440. No gene is listed for this step.
2. Glycerone => Glycerone phosphate. Reaction R01011. No gene is listed for this step.
3. Glycerone phosphate <=> D-Fructose 1,6-bisphosphate. D-Fructose 1,6-bisphosphate <=> Glycerone phosphate + D-Glyceraldehyde 3-phosphate (R01068, EC 4.1.2.13). Catalysed by fructose-bisphosphate aldolase, class II: fba (BKM03_02230).
4. D-Fructose 1,6-bisphosphate => D-Fructose 6-phosphate. D-Fructose 1,6-bisphosphate + H2O <=> D-Fructose 6-phosphate + Orthophosphate (R00762, EC 3.1.3.11). Catalysed by fructose-1,6-bisphosphatase I: BKM03_27190.

Further reactions
* Glycine => L-Serine. 5,10-Methylenetetrahydrofolate + Glycine + H2O <=> Tetrahydrofolate + L-Serine (R00945, EC 2.1.2.1). Catalysed by glycine hydroxymethyltransferase: glyA (BKM03_02615), glyA (BKM03_24915).
* 2-Phospho-D-glycerate <=> Phosphoenolpyruvate. 2-Phospho-D-glycerate <=> Phosphoenolpyruvate + H2O (R00658, EC 4.2.1.11). Catalysed by enolase 1/2/3: BKM03_08695.
* Phosphoenolpyruvate => Oxaloacetate. Orthophosphate + Oxaloacetate <=> H2O + Phosphoenolpyruvate + CO2 (R00345, EC 4.1.1.31). Catalysed by phosphoenolpyruvate carboxylase: BKM03_08455.
* Acetyl phosphate <=> Acetyl-CoA. Acetyl-CoA + Orthophosphate <=> CoA + Acetyl phosphate (R00230, EC 2.3.1.8). Catalysed by phosphate acetyltransferase: BKM03_06690.
* Acetate <=> Acetyl-CoA. ATP + Acetate + CoA <=> AMP + Diphosphate + Acetyl-CoA (R00235, EC 6.2.1.1). Catalysed by acetyl-CoA synthetase: acs (BKM03_20570).
* L-Serine => 5,10-Methylenetetrahydromethanopterin. L-Serine + 5,6,7,8-Tetrahydromethanopterin <=> 5,10-Methylenetetrahydromethanopterin + Glycine + H2O (R09099, EC 2.1.2.1). Catalysed by glycine hydroxymethyltransferase: glyA.
* 2-Phospho-D-glycerate <=> 3-Phospho-D-glycerate (R01518, EC 5.4.2.12). Catalysed by 2,3-bisphosphoglycerate-independent phosphoglycerate mutase: BKM03_28005.
* Pyruvate => Phosphoenolpyruvate. ATP + Pyruvate + H2O <=> AMP + Phosphoenolpyruvate + Orthophosphate (R00199, EC 2.7.9.2). Catalysed by pyruvate, water dikinase: BKM03_17820.
* Formaldehyde => Formate. Formaldehyde + NAD+ + H2O <=> Formate + NADH + H+ (R00604, EC 1.2.1.46). Catalysed by glutathione-independent formaldehyde dehydrogenase: fdhA (BKM03_02585), BKM03_15940.
* S-(Hydroxymethyl)glutathione => S-Formylglutathione. S-(Hydroxymethyl)glutathione + NAD+ <=> S-Formylglutathione + NADH + H+ (R06983, EC 1.1.1.284). Catalysed by S-(hydroxymethyl)glutathione dehydrogenase / alcohol dehydrogenase: BKM03_08715.
* S-Formylglutathione => Formate. S-Formylglutathione + H2O <=> Formate + Glutathione (R00527, EC 3.1.2.12). Catalysed by S-formylglutathione hydrolase: fghA (BKM03_08720).
* Methylamine => N-Methyl-L-glutamate. Methylamine + L-Glutamate <=> Ammonia + N-Methyl-L-glutamate (R01586, EC 2.1.1.21). Catalysed by methylamine---glutamate N-methyltransferase subunit A: BKM03_16465; methylamine---glutamate N-methyltransferase subunit B: BKM03_16460; methylamine---glutamate N-methyltransferase subunit C: BKM03_16455.

Modules complete in this genome
* Serine biosynthesis, glycerate-3P => serine (M00020)
